Organism: Limosilactobacillus reuteri sub reuteri DSM 20016, genome GCF_000016825.1 (Bacilli); 28 of 67 orthologous groups of one pathway present.

- DusA, tRNA-dihydrouridine synthase (COG0042; EC 1.3.1.91): LREU_RS01380 (WP_003665662.1, 333 aa)
  (1) 5,6-dihydrouridine(20) in tRNA + NADP(+) = uridine(20) in tRNA + NADPH + H(+). (2) 5,6-dihydrouridine(20) in tRNA + NAD(+) = uridine(20) in tRNA + NADH + H(+)
- MiaA, tRNA A37 N6-isopentenylltransferase MiaA (COG0324; EC 2.5.1.75): LREU_RS06310 (WP_003668437.1, 307 aa)
  adenosine(37) in tRNA + dimethylallyl diphosphate = N(6)-dimethylallyladenosine(37) in tRNA + diphosphate
- TsaB, tRNA A37 threonylcarbamoyladenosine modification protein TsaB (COG1214): LREU_RS01785 (WP_003667402.1, 241 aa)
- TsaC, tRNA A37 threonylcarbamoyladenosine synthetase subunit TsaC/SUA5/YrdC (COG0009; EC 2.7.7.87): LREU_RS02385 (WP_003667551.1, 342 aa)
  L-threonine + hydrogencarbonate + ATP = L-threonylcarbamoyladenylate + diphosphate + H2O
- TsaD, tRNA A37 threonylcarbamoyltransferase TsaD (COG0533; EC 2.3.1.234): LREU_RS01795 (WP_003667405.1, 343 aa)
  L-threonylcarbamoyladenylate + adenosine(37) in tRNA = N(6)-L-threonylcarbamoyladenosine(37) in tRNA + AMP + H(+)
- TsaE, tRNA A37 threonylcarbamoyladenosine biosynthesis protein TsaE (COG0802): LREU_RS02080 (WP_003667485.1, 152 aa)
- TrmB, tRNA G46 N7-methylase TrmB (COG0220; EC 2.1.1.33): LREU_RS06595 (WP_003668507.1, 213 aa)
  guanosine(46) in tRNA + S-adenosyl-L-methionine = N(7)-methylguanosine(46) in tRNA + S-adenosyl-L-homocysteine
- TrmD, tRNA G37 N-methylase TrmD (COG0336; EC 2.1.1.228): LREU_RS06045 (WP_003663813.1, 252 aa)
  guanosine(37) in tRNA + S-adenosyl-L-methionine = N(1)-methylguanosine(37) in tRNA + S-adenosyl-L-homocysteine + H(+)
- MnmA, tRNA U34 2-thiouridine synthase MnmA/TrmU, contains the PP-loop ATPase domain (COG0482; EC 2.8.1.13): LREU_RS03280 (WP_003668307.1, 377 aa)
  S-sulfanyl-L-cysteinyl-[protein] + uridine(34) in tRNA + AH2 + ATP = 2-thiouridine(34) in tRNA + L-cysteinyl-[protein] + A + AMP + diphosphate + H(+)
- MnmE, tRNA U34 5-carboxymethylaminomethyl modifying GTPase MnmE/TrmE (COG0486): LREU_RS10070 (WP_011953607.1, 462 aa)
- MnmG, tRNA U34 5-carboxymethylaminomethyl modifying enzyme MnmG/GidA (COG0445): LREU_RS10065 (WP_003669479.1, 647 aa)
- PcnB, tRNA nucleotidyltransferase/poly(A) polymerase (COG0617; EC 2.7.7.72): LREU_RS04105 (WP_003668104.1, 403 aa)
  a tRNA precursor + 2 CTP + ATP = a tRNA with a 3' CCA end + 3 diphosphate
- QueE, 7-carboxy-7-deazaguanine synthase NrdG/QueE (COG0602; EC:4.3.99.3): LREU_RS06880 (WP_003664234.1, 192 aa)
  6-carboxy-5,6,7,8-tetrahydropterin + H(+) = 7-carboxy-7-carbaguanine + NH4(+)
- SpoU, tRNA G18 (ribose-2'-O)-methylase SpoU (COG0566; EC 2.1.1.34): LREU_RS01600 (WP_003667343.1, 249 aa), LREU_RS06400 (WP_003668462.1, 258 aa), LREU_RS08395 (WP_003668981.1, 290 aa)
  guanosine(18) in tRNA + S-adenosyl-L-methionine = 2'-O-methylguanosine(18) in tRNA + S-adenosyl-L-homocysteine + H(+)
- TadA, tRNA(Arg) A34 adenosine deaminase TadA (COG0590; EC 3.5.4.33): LREU_RS01700 (WP_003667373.1, 170 aa)
  adenosine(34) in tRNA + H2O + H(+) = inosine(34) in tRNA + NH4(+)
- RluF, tRNA(Tyr)-35 pseudouridylate synthase RluF (COG1187): LREU_RS04055 (WP_003668112.1, 238 aa)
- Tgt, Queuine/archaeosine tRNA-ribosyltransferase (COG0343; EC 2.4.2.29): LREU_RS02755 (WP_003667629.1, 362 aa)
  7-aminomethyl-7-carbaguanine + guanosine(34) in tRNA = 7-aminomethyl-7-carbaguanosine(34) in tRNA + guanine
- TilS, tRNA(Ile)-lysidine synthase TilS/MesJ or tRNA-C32 2-thiocytidine synthase TtcA (COG0037; EC 6.3.4.19;EC 2.8.1.-): LREU_RS01360 (WP_003673314.1, 464 aa)
  cytidine(34) in tRNA(Ile2) + L-lysine + ATP = lysidine(34) in tRNA(Ile2) + AMP + diphosphate + H(+)
- TmcAL, tRNA(Met) C34-N4-acetylcytidine synthase TmcAL (COG1323; EC 6.3.4.-): LREU_RS06450 (WP_003668476.1, 377 aa)
- Trm4, tRNA-C34 or C48 C5-methylase Trm4/Trm9 (COG0144; EC:2.1.1.229;EC 2.1.1.-): LREU_RS04745 (WP_003667911.1, 455 aa), LREU_RS06145 (WP_003668390.1, 449 aa)
  5-(carboxymethyl)uridine(34) in tRNA + S-adenosyl-L-methionine = 5-(2-methoxy-2-oxoethyl)uridine(34) in tRNA + S-adenosyl-L-homocysteine
- TrmA, tRNA/tmRNA/rRNA uracil-C5-methylase, TrmA/RlmC/RlmD family (COG2265; EC 2.1.1.35;EC 2.1.1.189;EC 2.1.1.190): LREU_RS00455 (WP_003669630.1, 468 aa), LREU_RS07550 (WP_011953535.1, 459 aa)
  uridine(54) in tRNA + S-adenosyl-L-methionine = 5-methyluridine(54) in tRNA + S-adenosyl-L-homocysteine + H(+); uridine(747) in 23S rRNA + S-adenosyl-L-methionine = 5-methyluridine(747) in 23S rRNA + S-adenosyl-L-homocysteine + H(+); uridine(1939) in 23S rRNA + S-adenosyl-L-methionine = 5-methyluridine(1939) in 23S rRNA + S-adenosyl-L-homocysteine + H(+)
- TapT, tRNA-U47 aminocarboxypropyltransferase TapT (COG1187; EC:2.5.1.25): LREU_RS04055 (WP_003668112.1, 238 aa)
  a uridine in tRNA + S-adenosyl-L-methionine = a 3-[(3S)-3-amino-3-carboxypropyl]uridine in tRNA + S-methyl-5'-thioadenosine + H(+)
- TrmK, tRNA-A22 N1-methylase (COG2384; EC 2.1.1.217): LREU_RS04000 (WP_003668122.1, 238 aa)
  adenosine(22) in tRNA + S-adenosyl-L-methionine = N(1)-methyladenosine(22) in tRNA + S-adenosyl-L-homocysteine + H(+)
- TrmL, tRNA(Leu) C34 or U34 (ribose-2'-O)-methylase TrmL, contains SPOUT domain (COG0219; EC 2.1.1.207): LREU_RS03160 (WP_003668333.1, 169 aa)
  (1) cytidine(34) in tRNA + S-adenosyl-L-methionine = 2'-O-methylcytidine(34) in tRNA + S-adenosyl-L-homocysteine + H(+). (2) 5-carboxymethylaminomethyluridine(34) in tRNA(Leu) + S-adenosyl-L-methionine = 5-carboxymethylaminomethyl-2'-O-methyluridine(34) in tRNA(Leu) + S-adenosyl-L-homocysteine + H(+)
- TrmN6, tRNA1(Val) A37 N6-methylase TrmN6 (COG4123; EC 2.1.1.223): LREU_RS03665 (WP_003673237.1, 251 aa)
  adenosine(37) in tRNA1(Val) + S-adenosyl-L-methionine = N(6)-methyladenosine(37) in tRNA1(Val) + S-adenosyl-L-homocysteine + H(+)
- Trm14, tRNA-G6 N2-methylase Trm14 (COG0116; EC 2.1.1.256): LREU_RS04865 (WP_003667865.1, 398 aa)
  guanosine(6) in tRNA + S-adenosyl-L-methionine = N(2)-methylguanosine(6) in tRNA + S-adenosyl-L-homocysteine + H(+)
- TruA, tRNA-U38,U39,U40 pseudouridine synthase TruA (COG0101; EC 5.4.99.12): LREU_RS07620 (WP_003664519.1, 256 aa)
  uridine(38/39/40) in tRNA = pseudouridine(38/39/40) in tRNA
- TruB, tRNA-U55 pseudouridine synthase TruB (COG0130; EC 5.4.99.25): LREU_RS03765 (WP_003668179.1, 301 aa)
  uridine(55) in tRNA = pseudouridine(55) in tRNA
Not found in this genome: MiaB (COG0621), MiaE (COG4445), TcdA (COG1179), Bud32 (COG3642), Pcc1 (COG2892), Trm11 (COG1041), MnmC (COG4121), QueA (COG0809), QueC (COG0603), QueD (COG0720), QueFC (COG0780), QueG (COG1600), CCA1 (COG1746), Cgi121 (COG1617), Gcd14 (COG2519), Pus10 (COG1258), SEN2 (COG1676), SelU (COG2603), Tan1 (COG1818), Thg1 (COG4021), TiaS (COG1571), TmcA (COG1444), Trl1 (COG5324), Trm5 (COG2520), Trm7 (COG0293), TrmFO (COG1206), TrmJ (COG0565), Dcm (COG0270), CmoB (COG0500), CmoM (COG2227), TrmO (COG1720), TrmR (COG4122), TrmY (COG1901), Trm1 (COG1867), Trm10 (COG2419), TruD (COG0585), Tyw1 (COG0731), Tyw3 (COG1590),  (COG2117)

Pathway or system: tRNA modification.
